MapMan bin: RNA processing > RNA 3'-end processing > mRNA polyadenylation > Cleavage Stimulatory Factor (CstF) complex > component ESP1
Species: Secale cereale
Database: MapMan bin assignment (PLAZA 5.0)
Identifier: 16.3.1.3.4
Parent bin: RNA processing > RNA 3'-end processing > mRNA polyadenylation > Cleavage Stimulatory Factor (CstF) complex

Genes assigned to this bin (1):
- GWHGASIY004333
